# Cytoskeleton organisation > actin and tubulin folding > Prefoldin co-chaperone complex > component PFD4

Organism: Cenchrus purpureus
Source: MapMan bin assignment (PLAZA 5.0)

Genes assigned to this bin (2):
- GWHGAORA018907
- GWHGAORA051708

Identifier: 20.3.2.4
Parent bin: Cytoskeleton organisation > actin and tubulin folding > Prefoldin co-chaperone complex
